Aminoacyl-tRNA biosynthesis - Fischerella sp. NIES-3754
KEGG pathway fis00970
Organism: Fischerella sp. NIES-3754 (Prokaryotes > Bacteria > Cyanobacteriota > Fischerella)
The steps and any description are KEGG's general ones. This genome's genes are matched to them by orthology.
Class: Genetic Information Processing > Translation

## Reactions
  L-Tyrosine => L-Tyrosyl-tRNA(Tyr). ATP + L-Tyrosine + tRNA(Tyr) <=> AMP + Diphosphate + L-Tyrosyl-tRNA(Tyr) (R02918, EC 6.1.1.1). Catalysed by tyrosyl-tRNA synthetase: FIS3754_07270.
  L-Alanine => L-Alanyl-tRNA. ATP + L-Alanine + tRNA(Ala) <=> AMP + Diphosphate + L-Alanyl-tRNA (R03038, EC 6.1.1.7). Catalysed by alanyl-tRNA synthetase: FIS3754_42520.
  L-Arginine => L-Arginyl-tRNA(Arg). ATP + L-Arginine + tRNA(Arg) <=> AMP + Diphosphate + L-Arginyl-tRNA(Arg) (R03646, EC 6.1.1.19). Catalysed by arginyl-tRNA synthetase: FIS3754_26130.
  L-Asparagine => L-Asparaginyl-tRNA(Asn). ATP + L-Asparagine + tRNA(Asn) <=> AMP + Diphosphate + L-Asparaginyl-tRNA(Asn) (R03648, EC 6.1.1.22). Catalysed by asparaginyl-tRNA synthetase: FIS3754_06770.
  L-Asparaginyl-tRNA(Asn) => L-Aspartyl-tRNA(Asn). L-Asparaginyl-tRNA(Asn) + L-Glutamate + Orthophosphate + ADP <=> L-Aspartyl-tRNA(Asn) + L-Glutamine + ATP + H2O (R04212, EC 6.3.5.6). Catalysed by aspartyl-tRNA(Asn)/glutamyl-tRNA(Gln) amidotransferase subunit A: FIS3754_07380; aspartyl-tRNA(Asn)/glutamyl-tRNA(Gln) amidotransferase subunit B: FIS3754_24970; aspartyl-tRNA(Asn)/glutamyl-tRNA(Gln) amidotransferase subunit C: FIS3754_13310.
  L-Cysteine => L-Cysteinyl-tRNA(Cys). ATP + L-Cysteine + tRNA(Cys) <=> AMP + Diphosphate + L-Cysteinyl-tRNA(Cys) (R03650, EC 6.1.1.16). Catalysed by cysteinyl-tRNA synthetase: FIS3754_42680.
  Glutaminyl-tRNA => L-Glutamyl-tRNA(Gln). Glutaminyl-tRNA + L-Glutamate + Orthophosphate + ADP <=> L-Glutamyl-tRNA(Gln) + L-Glutamine + ATP + H2O (R03905, EC 6.3.5.7). Catalysed by aspartyl-tRNA(Asn)/glutamyl-tRNA(Gln) amidotransferase subunit A: FIS3754_07380; aspartyl-tRNA(Asn)/glutamyl-tRNA(Gln) amidotransferase subunit B: FIS3754_24970; aspartyl-tRNA(Asn)/glutamyl-tRNA(Gln) amidotransferase subunit C: FIS3754_13310.
  Glycine => Glycyl-tRNA(Gly). ATP + Glycine + tRNA(Gly) <=> AMP + Diphosphate + Glycyl-tRNA(Gly) (R03654, EC 6.1.1.14). Catalysed by glycyl-tRNA synthetase alpha chain: FIS3754_14830; glycyl-tRNA synthetase beta chain: FIS3754_18190.
  L-Histidine => L-Histidyl-tRNA(His). ATP + L-Histidine + tRNA(His) <=> AMP + Diphosphate + L-Histidyl-tRNA(His) (R03655, EC 6.1.1.21). Catalysed by histidyl-tRNA synthetase: FIS3754_16330.
  L-Isoleucine => L-Isoleucyl-tRNA(Ile). ATP + L-Isoleucine + tRNA(Ile) <=> AMP + Diphosphate + L-Isoleucyl-tRNA(Ile) (R03656, EC 6.1.1.5). Catalysed by isoleucyl-tRNA synthetase: FIS3754_21700, FIS3754_41970.
  L-Leucine => L-Leucyl-tRNA. ATP + L-Leucine + tRNA(Leu) <=> AMP + Diphosphate + L-Leucyl-tRNA (R03657, EC 6.1.1.4). Catalysed by leucyl-tRNA synthetase: FIS3754_33180.
  L-Lysine => L-Lysyl-tRNA. ATP + L-Lysine + tRNA(Lys) <=> AMP + Diphosphate + L-Lysyl-tRNA (R03658, EC 6.1.1.6). Catalysed by lysyl-tRNA synthetase, class II: FIS3754_48550.
  L-Methionine => L-Methionyl-tRNA. ATP + L-Methionine + tRNA(Met) <=> AMP + Diphosphate + L-Methionyl-tRNA (R03659, EC 6.1.1.10). Catalysed by methionyl-tRNA synthetase: FIS3754_30760.
  L-Methionyl-tRNA + 10-Formyltetrahydrofolate <=> Tetrahydrofolate + N-Formylmethionyl-tRNA (R03940, EC 2.1.2.9). Catalysed by methionyl-tRNA formyltransferase: FIS3754_38580.
  L-Phenylalanine => L-Phenylalanyl-tRNA(Phe). ATP + L-Phenylalanine + tRNA(Phe) <=> AMP + Diphosphate + L-Phenylalanyl-tRNA(Phe) (R03660, EC 6.1.1.20). Catalysed by phenylalanyl-tRNA synthetase alpha chain: FIS3754_47250; phenylalanyl-tRNA synthetase beta chain: FIS3754_45980.
  L-Proline => L-Prolyl-tRNA(Pro). ATP + L-Proline + tRNA(Pro) <=> AMP + Diphosphate + L-Prolyl-tRNA(Pro) (R03661, EC 6.1.1.15). Catalysed by prolyl-tRNA synthetase: FIS3754_17260.
  L-Serine => L-Seryl-tRNA(Ser). ATP + L-Serine + tRNA(Ser) <=> AMP + Diphosphate + L-Seryl-tRNA(Ser) (R03662, EC 6.1.1.11). Catalysed by seryl-tRNA synthetase: FIS3754_37270.
  L-Threonine => L-Threonyl-tRNA(Thr). ATP + L-Threonine + tRNA(Thr) <=> AMP + Diphosphate + L-Threonyl-tRNA(Thr) (R03663, EC 6.1.1.3). Catalysed by threonyl-tRNA synthetase: FIS3754_07780, FIS3754_37880.
  L-Tryptophan => L-Tryptophanyl-tRNA(Trp). ATP + L-Tryptophan + tRNA(Trp) <=> AMP + Diphosphate + L-Tryptophanyl-tRNA(Trp) (R03664, EC 6.1.1.2). Catalysed by tryptophanyl-tRNA synthetase: FIS3754_48830.
  L-Valine => L-Valyl-tRNA(Val). ATP + L-Valine + tRNA(Val) <=> AMP + Diphosphate + L-Valyl-tRNA(Val) (R03665, EC 6.1.1.9). Catalysed by valyl-tRNA synthetase: FIS3754_06650.
  L-Aspartate => L-Aspartyl-tRNA(Asp). tRNA(Asp) + L-Aspartate + ATP <=> L-Aspartyl-tRNA(Asp) + Diphosphate + AMP (R05577, EC 6.1.1.12). Catalysed by aspartyl-tRNA synthetase: FIS3754_09030.
  L-Glutamate => L-Glutamyl-tRNA(Glu). tRNA(Glu) + L-Glutamate + ATP <=> L-Glutamyl-tRNA(Glu) + Diphosphate + AMP (R05578, EC 6.1.1.17). Catalysed by glutamyl-tRNA synthetase: FIS3754_47450.
  L-Serine => L-Seryl-tRNA(Sec). ATP + L-Serine + tRNA(Sec) <=> AMP + Diphosphate + L-Seryl-tRNA(Sec) (R08218, EC 6.1.1.11). Catalysed by seryl-tRNA synthetase: FIS3754_37270.

## Other genes on the map
  FIS3754_14860: tRNA-Ala [K14218]
  FIS3754_31230: tRNA-Ala [K14218]
  FIS3754_35460: tRNA-Ala [K14218]
  FIS3754_46620: tRNA-Ala [K14218]
  FIS3754_00330: tRNA-Arg [K14219]
  FIS3754_07820: tRNA-Arg [K14219]
  FIS3754_35390: tRNA-Arg [K14219]
  FIS3754_44410: tRNA-Arg [K14219]
  FIS3754_15750: tRNA-Asn [K14220]
  FIS3754_47460: tRNA-Asp [K14221]
  FIS3754_17610: tRNA-Cys [K14222]
  FIS3754_17160: tRNA-Gln [K14223]
  FIS3754_23420: tRNA-Glu [K14224]
  FIS3754_18200: tRNA-Gly [K14225]
  FIS3754_25220: tRNA-Gly [K14225]
  FIS3754_47830: tRNA-Gly [K14225]
  FIS3754_26400: tRNA-His [K14226]
  FIS3754_14850: tRNA-Ile [K14227]
  FIS3754_46610: tRNA-Ile [K14227]
  FIS3754_16850: tRNA-Leu [K14228]
  FIS3754_20070: tRNA-Leu [K14228]
  FIS3754_29980: tRNA-Leu [K14228]
  FIS3754_31360: tRNA-Leu [K14228]
  FIS3754_38980: tRNA-Lys [K14229]
  FIS3754_09670: tRNA-Met [K14230]
  FIS3754_37490: tRNA-Met [K14230]
  FIS3754_44160: tRNA-Met [K14230]
  FIS3754_43700: tRNA-Phe [K14231]
  FIS3754_06010: tRNA-Pro [K14232]
  FIS3754_11760: tRNA-Pro [K14232]
  FIS3754_15060: tRNA-Pro [K14232]
  FIS3754_00940: tRNA-Ser [K14233]
  FIS3754_13500: tRNA-Ser [K14233]
  FIS3754_14800: tRNA-Ser [K14233]
  FIS3754_40490: tRNA-Ser [K14233]
  FIS3754_25480: tRNA-Thr [K14234]
  FIS3754_29120: tRNA-Thr [K14234]
  FIS3754_35480: tRNA-Thr [K14234]
  FIS3754_08180: tRNA-Trp [K14235]
  FIS3754_25490: tRNA-Tyr [K14236]
  FIS3754_09720: tRNA-Val [K14237]
  FIS3754_43780: tRNA-Val [K14237]
